Clusters of the STRING functional association network
Organism: Streptomyces exfoliatus

Mixed, incl. Luciferase-like monooxygenase, and F420-0 metabolic process: GCA_000725545_00130, GCA_000725545_00796, GCA_000725545_00797, GCA_000725545_00798, GCA_000725545_00799, GCA_000725545_00800, GCA_000725545_00801, GCA_000725545_00802, GCA_000725545_01145, GCA_000725545_01146, GCA_000725545_01147, GCA_000725545_01148, GCA_000725545_01149, GCA_000725545_01153, GCA_000725545_01154, GCA_000725545_01155, GCA_000725545_01156, GCA_000725545_01157, GCA_000725545_01159, GCA_000725545_01606, GCA_000725545_02033, GCA_000725545_03032, GCA_000725545_03565, GCA_000725545_03706, GCA_000725545_03747, GCA_000725545_04125, GCA_000725545_04126, GCA_000725545_04127, GCA_000725545_04128, GCA_000725545_04217, GCA_000725545_04218, GCA_000725545_04219, GCA_000725545_04223, GCA_000725545_04998, GCA_000725545_04999, GCA_000725545_05024, GCA_000725545_05087, GCA_000725545_05088, GCA_000725545_05089, GCA_000725545_05279, GCA_000725545_05308, GCA_000725545_05309, GCA_000725545_05831, GCA_000725545_05832, GCA_000725545_05833, GCA_000725545_05834, GCA_000725545_05835, GCA_000725545_05836, GCA_000725545_05837, GCA_000725545_05842, GCA_000725545_05843, GCA_000725545_05844, GCA_000725545_05845, GCA_000725545_05847, GCA_000725545_06008, GCA_000725545_06710, GCA_000725545_06711, GCA_000725545_07072
Mixed, incl. Luciferase-like monooxygenase, and F420-0 metabolic process: GCA_000725545_00130, GCA_000725545_00796, GCA_000725545_00797, GCA_000725545_00798, GCA_000725545_00799, GCA_000725545_00800, GCA_000725545_00801, GCA_000725545_00802, GCA_000725545_01145, GCA_000725545_01146, GCA_000725545_01147, GCA_000725545_01148, GCA_000725545_01149, GCA_000725545_01153, GCA_000725545_01154, GCA_000725545_01155, GCA_000725545_01156, GCA_000725545_01157, GCA_000725545_01159, GCA_000725545_01606, GCA_000725545_02033, GCA_000725545_03032, GCA_000725545_03565, GCA_000725545_03706, GCA_000725545_03747, GCA_000725545_04125, GCA_000725545_04126, GCA_000725545_04127, GCA_000725545_04128, GCA_000725545_04217, GCA_000725545_04218, GCA_000725545_04219, GCA_000725545_04223, GCA_000725545_04998, GCA_000725545_04999, GCA_000725545_05024, GCA_000725545_05087, GCA_000725545_05088, GCA_000725545_05089, GCA_000725545_05279, GCA_000725545_05308, GCA_000725545_05309, GCA_000725545_06008, GCA_000725545_06710, GCA_000725545_06711
Mixed, incl. Luciferase-like monooxygenase, and Protein of unknown function (DUF1684): GCA_000725545_00796, GCA_000725545_00797, GCA_000725545_00798, GCA_000725545_00799, GCA_000725545_00800, GCA_000725545_00801, GCA_000725545_00802, GCA_000725545_01153, GCA_000725545_01154, GCA_000725545_01155, GCA_000725545_01156, GCA_000725545_01157, GCA_000725545_01159, GCA_000725545_03565, GCA_000725545_03747, GCA_000725545_04217, GCA_000725545_04218, GCA_000725545_04219, GCA_000725545_04223, GCA_000725545_04998, GCA_000725545_04999, GCA_000725545_05087, GCA_000725545_05088, GCA_000725545_05089
Mixed, incl. Protein of unknown function (DUF1684), and Luciferase-like monooxygenase: GCA_000725545_00796, GCA_000725545_00797, GCA_000725545_00798, GCA_000725545_00799, GCA_000725545_00800, GCA_000725545_00801, GCA_000725545_00802, GCA_000725545_03747, GCA_000725545_04217, GCA_000725545_04218, GCA_000725545_04219, GCA_000725545_04223, GCA_000725545_05087, GCA_000725545_05088, GCA_000725545_05089
Sulfur metabolism, and Prolyl oligopeptidase, N-terminal beta-propeller domain: GCA_000725545_00796, GCA_000725545_00797, GCA_000725545_00798, GCA_000725545_00799, GCA_000725545_00800, GCA_000725545_00801, GCA_000725545_00802, GCA_000725545_05087, GCA_000725545_05088, GCA_000725545_05089
Sulfur metabolism: GCA_000725545_00798, GCA_000725545_00799, GCA_000725545_00800, GCA_000725545_00801, GCA_000725545_00802
Protein of unknown function (DUF1684), and FAD-NAD(P)-binding: GCA_000725545_03747, GCA_000725545_04217, GCA_000725545_04218, GCA_000725545_04219, GCA_000725545_04223
Mixed, incl. Styrene degradation, and Amidohydrolase: GCA_000725545_01153, GCA_000725545_01154, GCA_000725545_01155, GCA_000725545_01156, GCA_000725545_01157, GCA_000725545_01159
Mixed, incl. F420-0 metabolic process, and Luciferase-like monooxygenase: GCA_000725545_00130, GCA_000725545_01145, GCA_000725545_01146, GCA_000725545_01147, GCA_000725545_01148, GCA_000725545_01149, GCA_000725545_01606, GCA_000725545_02033, GCA_000725545_03032, GCA_000725545_03706, GCA_000725545_05024, GCA_000725545_05279, GCA_000725545_05308, GCA_000725545_05309, GCA_000725545_06008, GCA_000725545_06710, GCA_000725545_06711
Mixed, incl. F420-0 metabolic process, and F420H(2)-dependent quinone reductase: GCA_000725545_00130, GCA_000725545_02033, GCA_000725545_03032, GCA_000725545_03706, GCA_000725545_05024, GCA_000725545_05279, GCA_000725545_05308, GCA_000725545_05309, GCA_000725545_06008, GCA_000725545_06710, GCA_000725545_06711
F420-0 metabolic process, and F420H(2)-dependent quinone reductase: GCA_000725545_00130, GCA_000725545_03706, GCA_000725545_05024, GCA_000725545_06710, GCA_000725545_06711
Mixed, incl. Appr-1-p processing enzyme, and Radical SAM superfamily: GCA_000725545_01145, GCA_000725545_01146, GCA_000725545_01147, GCA_000725545_01148, GCA_000725545_01149, GCA_000725545_01606
Mixed, incl. Fatty acid degradation, and Electron transfer flavoprotein domain: GCA_000725545_00110, GCA_000725545_00236, GCA_000725545_00336, GCA_000725545_00695, GCA_000725545_00696, GCA_000725545_00762, GCA_000725545_00832, GCA_000725545_01420, GCA_000725545_01738, GCA_000725545_01813, GCA_000725545_01843, GCA_000725545_01864, GCA_000725545_02176, GCA_000725545_02184, GCA_000725545_02302, GCA_000725545_02303, GCA_000725545_02335, GCA_000725545_02339, GCA_000725545_02496, GCA_000725545_02542, GCA_000725545_02628, GCA_000725545_02792, GCA_000725545_03039, GCA_000725545_03179, GCA_000725545_03186, GCA_000725545_03716, GCA_000725545_03779, GCA_000725545_03855, GCA_000725545_03894, GCA_000725545_04048, GCA_000725545_04164, GCA_000725545_04380, GCA_000725545_04511, GCA_000725545_04716, GCA_000725545_04777, GCA_000725545_04792, GCA_000725545_05290, GCA_000725545_05383, GCA_000725545_05384, GCA_000725545_05385, GCA_000725545_05552, GCA_000725545_05603, GCA_000725545_05830, GCA_000725545_06113, GCA_000725545_06196, GCA_000725545_06284, GCA_000725545_06294, GCA_000725545_06493, GCA_000725545_06494, GCA_000725545_06969, GCA_000725545_07020, GCA_000725545_07021, GCA_000725545_07045
Mostly uncharacterized, incl. AraC-binding-like domain, and GCN5-related N-acetyl-transferase: GCA_000725545_05831, GCA_000725545_05832, GCA_000725545_05833, GCA_000725545_05834, GCA_000725545_05835, GCA_000725545_05836, GCA_000725545_05837, GCA_000725545_05842, GCA_000725545_05843, GCA_000725545_05844, GCA_000725545_05845, GCA_000725545_05847, GCA_000725545_07072
Mixed, incl. AraC-binding-like domain, and Bacterial regulatory protein, Fis family: GCA_000725545_05831, GCA_000725545_05832, GCA_000725545_05833, GCA_000725545_05834, GCA_000725545_05835, GCA_000725545_05836, GCA_000725545_05837
Fatty acid degradation, and Electron transfer flavoprotein domain: GCA_000725545_00110, GCA_000725545_00695, GCA_000725545_00696, GCA_000725545_00762, GCA_000725545_01813, GCA_000725545_01843, GCA_000725545_01864, GCA_000725545_02184, GCA_000725545_02302, GCA_000725545_02303, GCA_000725545_02335, GCA_000725545_02339, GCA_000725545_02792, GCA_000725545_03179, GCA_000725545_03186, GCA_000725545_03716, GCA_000725545_03779, GCA_000725545_03855, GCA_000725545_03894, GCA_000725545_04048, GCA_000725545_04164, GCA_000725545_04716, GCA_000725545_04777, GCA_000725545_04792, GCA_000725545_05290, GCA_000725545_05383, GCA_000725545_05384, GCA_000725545_05385, GCA_000725545_05552, GCA_000725545_06113, GCA_000725545_06196, GCA_000725545_06284, GCA_000725545_06294, GCA_000725545_06493, GCA_000725545_06494, GCA_000725545_07020, GCA_000725545_07021
Mixed, incl. GCN5-related N-acetyl-transferase, and Alkaloid catabolic process: GCA_000725545_05842, GCA_000725545_05843, GCA_000725545_05844, GCA_000725545_05845, GCA_000725545_05847, GCA_000725545_07072
Benzoate degradation, and Coenzyme A transferase: GCA_000725545_00110, GCA_000725545_00762, GCA_000725545_01813, GCA_000725545_01864, GCA_000725545_02302, GCA_000725545_02303, GCA_000725545_02335, GCA_000725545_02339, GCA_000725545_02792, GCA_000725545_03179, GCA_000725545_03716, GCA_000725545_03779, GCA_000725545_03855, GCA_000725545_04048, GCA_000725545_04164, GCA_000725545_04716, GCA_000725545_04777, GCA_000725545_04792, GCA_000725545_05290, GCA_000725545_05383, GCA_000725545_05384, GCA_000725545_05385, GCA_000725545_06113, GCA_000725545_06196, GCA_000725545_06284, GCA_000725545_06493, GCA_000725545_06494
Mixed, incl. Isoprenoid metabolic process, and Quinone metabolic process: GCA_000725545_00341, GCA_000725545_00688, GCA_000725545_00689, GCA_000725545_00892, GCA_000725545_01306, GCA_000725545_01744, GCA_000725545_01807, GCA_000725545_01912, GCA_000725545_01969, GCA_000725545_02306, GCA_000725545_02590, GCA_000725545_02999, GCA_000725545_03019, GCA_000725545_03060, GCA_000725545_03229, GCA_000725545_03230, GCA_000725545_03260, GCA_000725545_03261, GCA_000725545_03262, GCA_000725545_03418, GCA_000725545_04577, GCA_000725545_04605, GCA_000725545_04898, GCA_000725545_04899, GCA_000725545_04926, GCA_000725545_04928, GCA_000725545_05335, GCA_000725545_05338, GCA_000725545_05339, GCA_000725545_05340, GCA_000725545_05341, GCA_000725545_05342, GCA_000725545_05344, GCA_000725545_05345, GCA_000725545_05346, GCA_000725545_05347, GCA_000725545_05348, GCA_000725545_05349, GCA_000725545_05350, GCA_000725545_05351, GCA_000725545_05352, GCA_000725545_05353, GCA_000725545_05356, GCA_000725545_05442, GCA_000725545_05443, GCA_000725545_05501, GCA_000725545_05519, GCA_000725545_05758, GCA_000725545_05759, GCA_000725545_05760, GCA_000725545_05761, GCA_000725545_05762, GCA_000725545_05763, GCA_000725545_05764, GCA_000725545_05976, GCA_000725545_06020, GCA_000725545_06248, GCA_000725545_06249, GCA_000725545_06250, GCA_000725545_06474
Isoprenoid biosynthetic process, and CDP-diacylglycerol-glycerol-3-phosphate 3-phosphatidyltransferase activity: GCA_000725545_00341, GCA_000725545_00892, GCA_000725545_01306, GCA_000725545_01744, GCA_000725545_02306, GCA_000725545_02590, GCA_000725545_03418, GCA_000725545_04577, GCA_000725545_04605, GCA_000725545_04926, GCA_000725545_04928, GCA_000725545_05335, GCA_000725545_05338, GCA_000725545_05339, GCA_000725545_05340, GCA_000725545_05341, GCA_000725545_05342, GCA_000725545_05344, GCA_000725545_05345, GCA_000725545_05346, GCA_000725545_05347, GCA_000725545_05348, GCA_000725545_05349, GCA_000725545_05350, GCA_000725545_05351, GCA_000725545_05352, GCA_000725545_05353, GCA_000725545_05356, GCA_000725545_05442, GCA_000725545_05443, GCA_000725545_05519, GCA_000725545_05758, GCA_000725545_05759, GCA_000725545_05760, GCA_000725545_05761, GCA_000725545_05762, GCA_000725545_05763, GCA_000725545_05764, GCA_000725545_06020, GCA_000725545_06474
Isoprenoid biosynthetic process, and Antibiotic resistance: GCA_000725545_00341, GCA_000725545_00892, GCA_000725545_01306, GCA_000725545_01744, GCA_000725545_02306, GCA_000725545_02590, GCA_000725545_03418, GCA_000725545_04577, GCA_000725545_04605, GCA_000725545_04926, GCA_000725545_04928, GCA_000725545_05356, GCA_000725545_05442, GCA_000725545_05443, GCA_000725545_05519, GCA_000725545_05758, GCA_000725545_05759, GCA_000725545_05760, GCA_000725545_05761, GCA_000725545_05762, GCA_000725545_05763, GCA_000725545_05764, GCA_000725545_06020, GCA_000725545_06474
Isoprene biosynthesis, and Polyprenyl synthetase: GCA_000725545_01306, GCA_000725545_02306, GCA_000725545_02590, GCA_000725545_04577, GCA_000725545_04605, GCA_000725545_04926, GCA_000725545_04928, GCA_000725545_05356, GCA_000725545_05442, GCA_000725545_05443, GCA_000725545_05763, GCA_000725545_06020
Isoprene biosynthesis: GCA_000725545_02306, GCA_000725545_04577, GCA_000725545_04926, GCA_000725545_04928, GCA_000725545_05442, GCA_000725545_05443
3-hydroxyacyl-CoA dehydrogenase, C-terminal domain, and Thiolase, C-terminal domain: GCA_000725545_00110, GCA_000725545_02302, GCA_000725545_02303, GCA_000725545_02339, GCA_000725545_02792, GCA_000725545_03179, GCA_000725545_03779, GCA_000725545_03855, GCA_000725545_04048, GCA_000725545_04716, GCA_000725545_04777, GCA_000725545_04792, GCA_000725545_05290, GCA_000725545_05383, GCA_000725545_06196, GCA_000725545_06284
Polyprenyl synthetase, and Polyprenol metabolic process: GCA_000725545_01306, GCA_000725545_02590, GCA_000725545_04605, GCA_000725545_05356, GCA_000725545_05763, GCA_000725545_06020
Carotenoid biosynthetic process: GCA_000725545_00341, GCA_000725545_01744, GCA_000725545_03418, GCA_000725545_05761, GCA_000725545_05762
Lipid oxidation, and 3-hydroxyacyl-CoA dehydrogenase, C-terminal domain: GCA_000725545_00110, GCA_000725545_02302, GCA_000725545_02303, GCA_000725545_03179, GCA_000725545_03779, GCA_000725545_03855, GCA_000725545_04777, GCA_000725545_05383, GCA_000725545_06196, GCA_000725545_06284
Mixed, incl. Terpenoid biosynthetic process, and CDP-diacylglycerol-glycerol-3-phosphate 3-phosphatidyltransferase activity: GCA_000725545_05338, GCA_000725545_05339, GCA_000725545_05340, GCA_000725545_05341, GCA_000725545_05342, GCA_000725545_05344, GCA_000725545_05345, GCA_000725545_05347, GCA_000725545_05348, GCA_000725545_05349, GCA_000725545_05350, GCA_000725545_05351, GCA_000725545_05352, GCA_000725545_05353
Mixed, incl. Carotenoid biosynthetic process, and Lipid droplet: GCA_000725545_05338, GCA_000725545_05339, GCA_000725545_05340, GCA_000725545_05341, GCA_000725545_05342, GCA_000725545_05344, GCA_000725545_05345
3-hydroxyacyl-CoA dehydrogenase, NAD binding domain, and Thiolase, N-terminal domain: GCA_000725545_00110, GCA_000725545_03779, GCA_000725545_03855, GCA_000725545_05383, GCA_000725545_06196
CDP-diacylglycerol-glycerol-3-phosphate 3-phosphatidyltransferase activity, and Iron-containing alcohol dehydrogenase: GCA_000725545_05349, GCA_000725545_05350, GCA_000725545_05351, GCA_000725545_05352, GCA_000725545_05353
Mixed, incl. Terpene synthase activity, and Cyclic nucleotide-monophosphate binding domain: GCA_000725545_01807, GCA_000725545_01912, GCA_000725545_01969, GCA_000725545_02999, GCA_000725545_03019, GCA_000725545_03060, GCA_000725545_03229, GCA_000725545_03230, GCA_000725545_03260, GCA_000725545_03261, GCA_000725545_03262, GCA_000725545_04898, GCA_000725545_04899, GCA_000725545_05501, GCA_000725545_05976, GCA_000725545_06248, GCA_000725545_06249, GCA_000725545_06250
Mixed, incl. Terpene synthase activity, and Cyclic nucleotide-monophosphate binding domain: GCA_000725545_01807, GCA_000725545_01912, GCA_000725545_01969, GCA_000725545_03060, GCA_000725545_03260, GCA_000725545_03261, GCA_000725545_03262, GCA_000725545_04898, GCA_000725545_04899, GCA_000725545_05501, GCA_000725545_05976
Sesquiterpenoid and triterpenoid biosynthesis, and Geranylgeranyl diphosphate metabolic process: GCA_000725545_01807, GCA_000725545_01969, GCA_000725545_04898, GCA_000725545_04899, GCA_000725545_05976
Mixed, incl. Menaquinone biosynthesis, and Ubiquinone metabolic process: GCA_000725545_01182, GCA_000725545_01183, GCA_000725545_01185, GCA_000725545_01186, GCA_000725545_01187, GCA_000725545_01188, GCA_000725545_01189, GCA_000725545_01190, GCA_000725545_02456, GCA_000725545_02457, GCA_000725545_02560, GCA_000725545_02561, GCA_000725545_02562, GCA_000725545_02563, GCA_000725545_02566, GCA_000725545_02569, GCA_000725545_03254
Menaquinone biosynthesis, and Ubiquinone metabolic process: GCA_000725545_01185, GCA_000725545_01188, GCA_000725545_01189, GCA_000725545_01190, GCA_000725545_02456, GCA_000725545_02457, GCA_000725545_02560, GCA_000725545_02561, GCA_000725545_02562, GCA_000725545_02563, GCA_000725545_02566, GCA_000725545_02569
Ubiquinone metabolic process, and Menaquinone biosynthesis: GCA_000725545_01185, GCA_000725545_01188, GCA_000725545_01189, GCA_000725545_01190, GCA_000725545_02561
Mixed, incl. Uracil DNA N-glycosylase activity, and Helix_turn_helix ASNC type: GCA_000725545_01182, GCA_000725545_01183, GCA_000725545_01186, GCA_000725545_01187, GCA_000725545_03254
Tetrapyrrole biosynthetic process, and Cytochrome complex assembly: GCA_000725545_00192, GCA_000725545_00193, GCA_000725545_00194, GCA_000725545_00270, GCA_000725545_00274, GCA_000725545_00275, GCA_000725545_00578, GCA_000725545_00580, GCA_000725545_00581, GCA_000725545_00582, GCA_000725545_00583, GCA_000725545_00584, GCA_000725545_00936, GCA_000725545_01206, GCA_000725545_01207, GCA_000725545_01208, GCA_000725545_01209, GCA_000725545_01210, GCA_000725545_01211, GCA_000725545_01212, GCA_000725545_01213, GCA_000725545_01214, GCA_000725545_01232, GCA_000725545_01233, GCA_000725545_01234, GCA_000725545_01235, GCA_000725545_01268, GCA_000725545_01500, GCA_000725545_01501, GCA_000725545_01502, GCA_000725545_01505, GCA_000725545_02041, GCA_000725545_02042, GCA_000725545_02044, GCA_000725545_02102, GCA_000725545_02149, GCA_000725545_02292, GCA_000725545_02293, GCA_000725545_02297, GCA_000725545_03455, GCA_000725545_04011, GCA_000725545_04013, GCA_000725545_04796, GCA_000725545_05090, GCA_000725545_05091, GCA_000725545_05093, GCA_000725545_05094, GCA_000725545_05097, GCA_000725545_05098, GCA_000725545_05100, GCA_000725545_05161, GCA_000725545_06408, GCA_000725545_06411
Tetrapyrrole biosynthetic process: GCA_000725545_00192, GCA_000725545_00193, GCA_000725545_00194, GCA_000725545_00270, GCA_000725545_00274, GCA_000725545_00275, GCA_000725545_00578, GCA_000725545_00580, GCA_000725545_00581, GCA_000725545_00582, GCA_000725545_00583, GCA_000725545_00584, GCA_000725545_00936, GCA_000725545_01213, GCA_000725545_01232, GCA_000725545_01233, GCA_000725545_01234, GCA_000725545_01235, GCA_000725545_01268, GCA_000725545_02041, GCA_000725545_02042, GCA_000725545_02044, GCA_000725545_02102, GCA_000725545_02149, GCA_000725545_02292, GCA_000725545_02293, GCA_000725545_02297, GCA_000725545_03455, GCA_000725545_04011, GCA_000725545_04013, GCA_000725545_04796, GCA_000725545_05090, GCA_000725545_05091, GCA_000725545_05093, GCA_000725545_05094, GCA_000725545_05097, GCA_000725545_05098, GCA_000725545_05100, GCA_000725545_05161, GCA_000725545_06408, GCA_000725545_06411
